Glycosylphosphatidylinositol-anchor biosynthesis in Neurospora crassa OR74A

Class: Glycolipid biosynthesis. Proteins placed by automatic annotation (unreviewed entries).

Other members. Genes: NCU01783 (Q1K5P7), NCU00193 (Q7RX94), com (NCU06508, Q7RYG7), gpig-1 (NCU09757, Q7S0W0), NCU09510 (Q7S1Q5), NCU05960 (Q7S1W1), NCU06033 (Q7S4F2), NCU07259 (Q7S956), NCU06215 (Q7SBA8), NCU02137 (Q7SE39), gpit-2 (NCU00924, Q7SFC3), NCU00913 (V5IQE4)
